Tp57577_TGAC_v2_gene34351 targets
Trifolium pratense, PlantRegMap

Method: promoter scan with the factor's binding motif, no further support

Genes with the motif in their promoter (404):
Tp57577_TGAC_v2_gene10062, Tp57577_TGAC_v2_gene10092, Tp57577_TGAC_v2_gene10094, Tp57577_TGAC_v2_gene10100, Tp57577_TGAC_v2_gene10202, Tp57577_TGAC_v2_gene10274, Tp57577_TGAC_v2_gene10447, Tp57577_TGAC_v2_gene10483, Tp57577_TGAC_v2_gene10518, Tp57577_TGAC_v2_gene10584, Tp57577_TGAC_v2_gene10627, Tp57577_TGAC_v2_gene10667, Tp57577_TGAC_v2_gene10961, Tp57577_TGAC_v2_gene11169, Tp57577_TGAC_v2_gene11175, Tp57577_TGAC_v2_gene11177, Tp57577_TGAC_v2_gene11192, Tp57577_TGAC_v2_gene11338, Tp57577_TGAC_v2_gene11441, Tp57577_TGAC_v2_gene11459, Tp57577_TGAC_v2_gene11480, Tp57577_TGAC_v2_gene11565, Tp57577_TGAC_v2_gene11580, Tp57577_TGAC_v2_gene1167, Tp57577_TGAC_v2_gene11723,
Tp57577_TGAC_v2_gene11804, Tp57577_TGAC_v2_gene11950, Tp57577_TGAC_v2_gene1221, Tp57577_TGAC_v2_gene12224, Tp57577_TGAC_v2_gene12265, Tp57577_TGAC_v2_gene12273, Tp57577_TGAC_v2_gene12348, Tp57577_TGAC_v2_gene12382, Tp57577_TGAC_v2_gene12398, Tp57577_TGAC_v2_gene12401, Tp57577_TGAC_v2_gene12488, Tp57577_TGAC_v2_gene12815, Tp57577_TGAC_v2_gene12835, Tp57577_TGAC_v2_gene13037, Tp57577_TGAC_v2_gene13047, Tp57577_TGAC_v2_gene13063, Tp57577_TGAC_v2_gene1314, Tp57577_TGAC_v2_gene13505, Tp57577_TGAC_v2_gene13536, Tp57577_TGAC_v2_gene13572, Tp57577_TGAC_v2_gene13650, Tp57577_TGAC_v2_gene13763, Tp57577_TGAC_v2_gene14154, Tp57577_TGAC_v2_gene14242, Tp57577_TGAC_v2_gene14316,
Tp57577_TGAC_v2_gene14332, Tp57577_TGAC_v2_gene14361, Tp57577_TGAC_v2_gene14421, Tp57577_TGAC_v2_gene14427, Tp57577_TGAC_v2_gene14429, Tp57577_TGAC_v2_gene14492, Tp57577_TGAC_v2_gene14560, Tp57577_TGAC_v2_gene14591, Tp57577_TGAC_v2_gene14834, Tp57577_TGAC_v2_gene14871, Tp57577_TGAC_v2_gene14907, Tp57577_TGAC_v2_gene15092, Tp57577_TGAC_v2_gene15126, Tp57577_TGAC_v2_gene15149, Tp57577_TGAC_v2_gene15274, Tp57577_TGAC_v2_gene15614, Tp57577_TGAC_v2_gene15626, Tp57577_TGAC_v2_gene15651, Tp57577_TGAC_v2_gene1569, Tp57577_TGAC_v2_gene15707, Tp57577_TGAC_v2_gene15714, Tp57577_TGAC_v2_gene15799, Tp57577_TGAC_v2_gene1585, Tp57577_TGAC_v2_gene15885, Tp57577_TGAC_v2_gene15902,
Tp57577_TGAC_v2_gene15929, Tp57577_TGAC_v2_gene15950, Tp57577_TGAC_v2_gene16055, Tp57577_TGAC_v2_gene16170, Tp57577_TGAC_v2_gene16210, Tp57577_TGAC_v2_gene16343, Tp57577_TGAC_v2_gene16619, Tp57577_TGAC_v2_gene16655, Tp57577_TGAC_v2_gene16799, Tp57577_TGAC_v2_gene16839, Tp57577_TGAC_v2_gene16935, Tp57577_TGAC_v2_gene17049, Tp57577_TGAC_v2_gene17149, Tp57577_TGAC_v2_gene17150, Tp57577_TGAC_v2_gene17161, Tp57577_TGAC_v2_gene17707, Tp57577_TGAC_v2_gene17747, Tp57577_TGAC_v2_gene17797, Tp57577_TGAC_v2_gene17885, Tp57577_TGAC_v2_gene1793, Tp57577_TGAC_v2_gene18079, Tp57577_TGAC_v2_gene18157, Tp57577_TGAC_v2_gene18249, Tp57577_TGAC_v2_gene18282, Tp57577_TGAC_v2_gene18426,
Tp57577_TGAC_v2_gene18598, Tp57577_TGAC_v2_gene18732, Tp57577_TGAC_v2_gene18895, Tp57577_TGAC_v2_gene18900, Tp57577_TGAC_v2_gene190, Tp57577_TGAC_v2_gene19022, Tp57577_TGAC_v2_gene19101, Tp57577_TGAC_v2_gene19121, Tp57577_TGAC_v2_gene19136, Tp57577_TGAC_v2_gene19408, Tp57577_TGAC_v2_gene19741, Tp57577_TGAC_v2_gene1983, Tp57577_TGAC_v2_gene19936, Tp57577_TGAC_v2_gene19977, Tp57577_TGAC_v2_gene20080, Tp57577_TGAC_v2_gene20244, Tp57577_TGAC_v2_gene20247, Tp57577_TGAC_v2_gene20299, Tp57577_TGAC_v2_gene2042, Tp57577_TGAC_v2_gene20539, Tp57577_TGAC_v2_gene20648, Tp57577_TGAC_v2_gene20813, Tp57577_TGAC_v2_gene2092, Tp57577_TGAC_v2_gene21023, Tp57577_TGAC_v2_gene21062,
Tp57577_TGAC_v2_gene2126, Tp57577_TGAC_v2_gene21280, Tp57577_TGAC_v2_gene21351, Tp57577_TGAC_v2_gene21377, Tp57577_TGAC_v2_gene21851, Tp57577_TGAC_v2_gene21947, Tp57577_TGAC_v2_gene22145, Tp57577_TGAC_v2_gene2222, Tp57577_TGAC_v2_gene22329, Tp57577_TGAC_v2_gene22357, Tp57577_TGAC_v2_gene22434, Tp57577_TGAC_v2_gene22678, Tp57577_TGAC_v2_gene22690, Tp57577_TGAC_v2_gene22705, Tp57577_TGAC_v2_gene22793, Tp57577_TGAC_v2_gene2282, Tp57577_TGAC_v2_gene22822, Tp57577_TGAC_v2_gene22869, Tp57577_TGAC_v2_gene22897, Tp57577_TGAC_v2_gene23038, Tp57577_TGAC_v2_gene23061, Tp57577_TGAC_v2_gene23140, Tp57577_TGAC_v2_gene23493, Tp57577_TGAC_v2_gene23562, Tp57577_TGAC_v2_gene23607,
Tp57577_TGAC_v2_gene23647, Tp57577_TGAC_v2_gene23712, Tp57577_TGAC_v2_gene23771, Tp57577_TGAC_v2_gene23976, Tp57577_TGAC_v2_gene23980, Tp57577_TGAC_v2_gene23992, Tp57577_TGAC_v2_gene24005, Tp57577_TGAC_v2_gene24096, Tp57577_TGAC_v2_gene24141, Tp57577_TGAC_v2_gene24229, Tp57577_TGAC_v2_gene244, Tp57577_TGAC_v2_gene24481, Tp57577_TGAC_v2_gene24521, Tp57577_TGAC_v2_gene24595, Tp57577_TGAC_v2_gene24649, Tp57577_TGAC_v2_gene24685, Tp57577_TGAC_v2_gene24840, Tp57577_TGAC_v2_gene24911, Tp57577_TGAC_v2_gene25115, Tp57577_TGAC_v2_gene25334, Tp57577_TGAC_v2_gene25375, Tp57577_TGAC_v2_gene25379, Tp57577_TGAC_v2_gene25386, Tp57577_TGAC_v2_gene25522, Tp57577_TGAC_v2_gene25662,
Tp57577_TGAC_v2_gene25683, Tp57577_TGAC_v2_gene25699, Tp57577_TGAC_v2_gene25929, Tp57577_TGAC_v2_gene25990, Tp57577_TGAC_v2_gene2603, Tp57577_TGAC_v2_gene26056, Tp57577_TGAC_v2_gene26144, Tp57577_TGAC_v2_gene2616, Tp57577_TGAC_v2_gene26173, Tp57577_TGAC_v2_gene2643, Tp57577_TGAC_v2_gene26461, Tp57577_TGAC_v2_gene26629, Tp57577_TGAC_v2_gene26665, Tp57577_TGAC_v2_gene26720, Tp57577_TGAC_v2_gene26760, Tp57577_TGAC_v2_gene26822, Tp57577_TGAC_v2_gene26841, Tp57577_TGAC_v2_gene2701, Tp57577_TGAC_v2_gene27067, Tp57577_TGAC_v2_gene27344, Tp57577_TGAC_v2_gene27384, Tp57577_TGAC_v2_gene27417, Tp57577_TGAC_v2_gene27492, Tp57577_TGAC_v2_gene27564, Tp57577_TGAC_v2_gene27666,
Tp57577_TGAC_v2_gene27995, Tp57577_TGAC_v2_gene28031, Tp57577_TGAC_v2_gene28036, Tp57577_TGAC_v2_gene28125, Tp57577_TGAC_v2_gene28132, Tp57577_TGAC_v2_gene28141, Tp57577_TGAC_v2_gene28217, Tp57577_TGAC_v2_gene28244, Tp57577_TGAC_v2_gene28402, Tp57577_TGAC_v2_gene28467, Tp57577_TGAC_v2_gene28665, Tp57577_TGAC_v2_gene28740, Tp57577_TGAC_v2_gene28763, Tp57577_TGAC_v2_gene29168, Tp57577_TGAC_v2_gene29373, Tp57577_TGAC_v2_gene294, Tp57577_TGAC_v2_gene29909, Tp57577_TGAC_v2_gene29916, Tp57577_TGAC_v2_gene30064, Tp57577_TGAC_v2_gene30115, Tp57577_TGAC_v2_gene30135, Tp57577_TGAC_v2_gene30233, Tp57577_TGAC_v2_gene30379, Tp57577_TGAC_v2_gene30663, Tp57577_TGAC_v2_gene30818,
Tp57577_TGAC_v2_gene30843, Tp57577_TGAC_v2_gene31063, Tp57577_TGAC_v2_gene31173, Tp57577_TGAC_v2_gene31568, Tp57577_TGAC_v2_gene31627, Tp57577_TGAC_v2_gene31634, Tp57577_TGAC_v2_gene31782, Tp57577_TGAC_v2_gene31785, Tp57577_TGAC_v2_gene31977, Tp57577_TGAC_v2_gene32201, Tp57577_TGAC_v2_gene32315, Tp57577_TGAC_v2_gene32357, Tp57577_TGAC_v2_gene32367, Tp57577_TGAC_v2_gene32543, Tp57577_TGAC_v2_gene32620, Tp57577_TGAC_v2_gene33000, Tp57577_TGAC_v2_gene33193, Tp57577_TGAC_v2_gene33319, Tp57577_TGAC_v2_gene33320, Tp57577_TGAC_v2_gene33421, Tp57577_TGAC_v2_gene33592, Tp57577_TGAC_v2_gene33693, Tp57577_TGAC_v2_gene3370, Tp57577_TGAC_v2_gene33850, Tp57577_TGAC_v2_gene33871,
Tp57577_TGAC_v2_gene33918, Tp57577_TGAC_v2_gene33937, Tp57577_TGAC_v2_gene33939, Tp57577_TGAC_v2_gene33952, Tp57577_TGAC_v2_gene34162, Tp57577_TGAC_v2_gene34167, Tp57577_TGAC_v2_gene34173, Tp57577_TGAC_v2_gene34180, Tp57577_TGAC_v2_gene34184, Tp57577_TGAC_v2_gene34405, Tp57577_TGAC_v2_gene3445, Tp57577_TGAC_v2_gene34474, Tp57577_TGAC_v2_gene34486, Tp57577_TGAC_v2_gene34725, Tp57577_TGAC_v2_gene3474, Tp57577_TGAC_v2_gene34743, Tp57577_TGAC_v2_gene34747, Tp57577_TGAC_v2_gene34989, Tp57577_TGAC_v2_gene35045, Tp57577_TGAC_v2_gene35122, Tp57577_TGAC_v2_gene35162, Tp57577_TGAC_v2_gene35377, Tp57577_TGAC_v2_gene35407, Tp57577_TGAC_v2_gene35486, Tp57577_TGAC_v2_gene35526,
Tp57577_TGAC_v2_gene35722, Tp57577_TGAC_v2_gene35737, Tp57577_TGAC_v2_gene35813, Tp57577_TGAC_v2_gene35815, Tp57577_TGAC_v2_gene35821, Tp57577_TGAC_v2_gene35822, Tp57577_TGAC_v2_gene35837, Tp57577_TGAC_v2_gene35961, Tp57577_TGAC_v2_gene36256, Tp57577_TGAC_v2_gene36309, Tp57577_TGAC_v2_gene36638, Tp57577_TGAC_v2_gene36771, Tp57577_TGAC_v2_gene36911, Tp57577_TGAC_v2_gene37019, Tp57577_TGAC_v2_gene37026, Tp57577_TGAC_v2_gene37144, Tp57577_TGAC_v2_gene37215, Tp57577_TGAC_v2_gene37239, Tp57577_TGAC_v2_gene37277, Tp57577_TGAC_v2_gene37289, Tp57577_TGAC_v2_gene37343, Tp57577_TGAC_v2_gene37344, Tp57577_TGAC_v2_gene37437, Tp57577_TGAC_v2_gene37546, Tp57577_TGAC_v2_gene37615,
Tp57577_TGAC_v2_gene37716, Tp57577_TGAC_v2_gene37850, Tp57577_TGAC_v2_gene37900, Tp57577_TGAC_v2_gene37963, Tp57577_TGAC_v2_gene38127, Tp57577_TGAC_v2_gene38197, Tp57577_TGAC_v2_gene38201, Tp57577_TGAC_v2_gene38238, Tp57577_TGAC_v2_gene38246, Tp57577_TGAC_v2_gene38275, Tp57577_TGAC_v2_gene38434, Tp57577_TGAC_v2_gene38519, Tp57577_TGAC_v2_gene38714, Tp57577_TGAC_v2_gene38779, Tp57577_TGAC_v2_gene3878, Tp57577_TGAC_v2_gene38811, Tp57577_TGAC_v2_gene38819, Tp57577_TGAC_v2_gene38985, Tp57577_TGAC_v2_gene39012, Tp57577_TGAC_v2_gene39121, Tp57577_TGAC_v2_gene39133, Tp57577_TGAC_v2_gene39215, Tp57577_TGAC_v2_gene39224, Tp57577_TGAC_v2_gene39405, Tp57577_TGAC_v2_gene39499,
Tp57577_TGAC_v2_gene39502, Tp57577_TGAC_v2_gene4, Tp57577_TGAC_v2_gene40196, Tp57577_TGAC_v2_gene40307, Tp57577_TGAC_v2_gene40379, Tp57577_TGAC_v2_gene40555, Tp57577_TGAC_v2_gene40727, Tp57577_TGAC_v2_gene4079, Tp57577_TGAC_v2_gene4090, Tp57577_TGAC_v2_gene4173, Tp57577_TGAC_v2_gene4278, Tp57577_TGAC_v2_gene4379, Tp57577_TGAC_v2_gene4399, Tp57577_TGAC_v2_gene4451, Tp57577_TGAC_v2_gene4565, Tp57577_TGAC_v2_gene4629, Tp57577_TGAC_v2_gene4725, Tp57577_TGAC_v2_gene4755, Tp57577_TGAC_v2_gene4819, Tp57577_TGAC_v2_gene4935, Tp57577_TGAC_v2_gene5045, Tp57577_TGAC_v2_gene5062, Tp57577_TGAC_v2_gene5386, Tp57577_TGAC_v2_gene5445, Tp57577_TGAC_v2_gene5491,
Tp57577_TGAC_v2_gene5554, Tp57577_TGAC_v2_gene5765, Tp57577_TGAC_v2_gene5921, Tp57577_TGAC_v2_gene5968, Tp57577_TGAC_v2_gene6032, Tp57577_TGAC_v2_gene6075, Tp57577_TGAC_v2_gene6090, Tp57577_TGAC_v2_gene6126, Tp57577_TGAC_v2_gene6140, Tp57577_TGAC_v2_gene6278, Tp57577_TGAC_v2_gene639, Tp57577_TGAC_v2_gene6390, Tp57577_TGAC_v2_gene6535, Tp57577_TGAC_v2_gene6757, Tp57577_TGAC_v2_gene6844, Tp57577_TGAC_v2_gene6874, Tp57577_TGAC_v2_gene6903, Tp57577_TGAC_v2_gene696, Tp57577_TGAC_v2_gene6981, Tp57577_TGAC_v2_gene7008, Tp57577_TGAC_v2_gene7070, Tp57577_TGAC_v2_gene7322, Tp57577_TGAC_v2_gene7399, Tp57577_TGAC_v2_gene7481, Tp57577_TGAC_v2_gene7716,
Tp57577_TGAC_v2_gene7737, Tp57577_TGAC_v2_gene7760, Tp57577_TGAC_v2_gene7777, Tp57577_TGAC_v2_gene7826, Tp57577_TGAC_v2_gene7881, Tp57577_TGAC_v2_gene7980, Tp57577_TGAC_v2_gene8174, Tp57577_TGAC_v2_gene8194, Tp57577_TGAC_v2_gene822, Tp57577_TGAC_v2_gene8256, Tp57577_TGAC_v2_gene8292, Tp57577_TGAC_v2_gene8468, Tp57577_TGAC_v2_gene8530, Tp57577_TGAC_v2_gene859, Tp57577_TGAC_v2_gene8611, Tp57577_TGAC_v2_gene8662, Tp57577_TGAC_v2_gene8702, Tp57577_TGAC_v2_gene8853, Tp57577_TGAC_v2_gene8943, Tp57577_TGAC_v2_gene9094, Tp57577_TGAC_v2_gene9117, Tp57577_TGAC_v2_gene9161, Tp57577_TGAC_v2_gene9202, Tp57577_TGAC_v2_gene921, Tp57577_TGAC_v2_gene9305,
Tp57577_TGAC_v2_gene9442, Tp57577_TGAC_v2_gene9473, Tp57577_TGAC_v2_gene9497, Tp57577_TGAC_v2_gene9976
